One subsystem of EMBL GEMs Spiroplasma turonicum Tab4c, a genome-scale metabolic model of Spiroplasma turonicum Tab4c: 59 reactions and 25 genes.
The model file names no subsystems; reactions are grouped by the subsystem or pathway that their identifiers have in BiGG, VMH, KEGG or MetaCyc, so a group may be only a fragment of its pathway.

reaction | equation | compartment | EC | gene rule | PMID
Adenylate kinase | AMP + ATP <=> 2 ADP | cytosol | 2.7.4.3 | WP_075048808.1 | -
ATP amine hydrolysis (spontaneous) | ATP + H+ + H2O => ITP + Ammonium | cytosol | 3.5.4.18 | none (spontaneous) | -
Adentylate kinase (ITP) | AMP + ITP <=> ADP + IDP | cytosol | - | - | -
Nucleoside-triphosphatase (ITP) | H2O + ITP => H+ + IDP + Phosphate | cytosol | 3.6.1.5 | WP_075048034.1 | -
Nucleoside triphosphate pyrophosphorylase (itp) | H2O + ITP => H+ + IMP + Diphosphate | cytosol | 3.6.1.8 | WP_075048190.1 | -
Cytidine deaminase | Cytidine + H+ + H2O => Ammonium + Uridine | cytosol | 3.5.4.5 | WP_075048118.1 | -
Pyrimidine-nucleoside phosphorylase (uracil) | Phosphate + Uridine <=> Alpha-D-Ribose 1-phosphate + Uracil | cytosol | 2.4.2.3 | WP_075048105.1 | -
Purine-nucleoside phosphorylase (Adenosine) | Adenosine + Phosphate <=> Adenine + Alpha-D-Ribose 1-phosphate | cytosol | 2.4.2.1 | WP_075047938.1 or WP_075048668.1 | -
Adenine phosphoribosyltransferase | Adenine + 5-Phospho-alpha-D-ribose 1-diphosphate => AMP + Diphosphate | cytosol | 2.4.2.8 | WP_075048908.1 | -
Purine-nucleoside phosphorylase (Deoxyadenosine) | Deoxyadenosine + Phosphate <=> 2-Deoxy-D-ribose 1-phosphate + Adenine | cytosol | 2.4.2.1 | WP_075047938.1 or WP_075048668.1 | -
Deoxyuridine phosphorylase | Deoxyuridine + Phosphate <=> 2-Deoxy-D-ribose 1-phosphate + Uracil | cytosol | 2.4.2.4 | WP_075047938.1 or WP_075048105.1 or WP_075048668.1 | -
Purine-nucleoside phosphorylase (Deoxyguanosine) | Deoxyguanosine + Phosphate <=> 2-Deoxy-D-ribose 1-phosphate + Guanine | cytosol | 2.4.2.4 | WP_075048668.1 | -
Purine-nucleoside phosphorylase (Deoxyinosine) | Deoxyinosine + Phosphate <=> 2-Deoxy-D-ribose 1-phosphate + Hypoxanthine | cytosol | 2.4.2.4 | WP_075048668.1 | -
Thymidine phosphorylase | Phosphate + Thymidine <=> 2-Deoxy-D-ribose 1-phosphate + Thymine | cytosol | 2.4.2.4 | WP_075048105.1 | -
Hypoxanthine phosphoribosyltransferase (Hypoxanthine) | Hypoxanthine + 5-Phospho-alpha-D-ribose 1-diphosphate => IMP + Diphosphate | cytosol | 2.4.2.8 | WP_075048734.1 or WP_075048869.1 or WP_082236165.1 | -
Purine-nucleoside phosphorylase (Inosine) | Inosine + Phosphate <=> Hypoxanthine + Alpha-D-Ribose 1-phosphate | cytosol | 2.4.2.15 | WP_075048668.1 | -
Purine-nucleoside phosphorylase (Guanosine) | Guanosine + Phosphate <=> Guanine + Alpha-D-Ribose 1-phosphate | cytosol | 2.4.2.15 | WP_075048668.1 | -
Guanine phosphoribosyltransferase | Guanine + 5-Phospho-alpha-D-ribose 1-diphosphate => GMP + Diphosphate | cytosol | 2.4.2.8 | WP_075048734.1 or WP_075048869.1 or WP_075048908.1 | -
Guanylate kinase (GMP:ATP) | ATP + GMP <=> ADP + GDP | cytosol | 2.7.4.8 | WP_075048029.1 | -
Purine-nucleoside phosphorylase (Xanthosine) | Phosphate + Xanthosine <=> Alpha-D-Ribose 1-phosphate + Xanthine | cytosol | 2.4.2.1 | WP_075048668.1 | -
Xanthine phosphoribosyltransferase | 5-Phospho-alpha-D-ribose 1-diphosphate + Xanthine => Diphosphate + Xanthosine 5'-phosphate | cytosol | 2.4.2.8 | WP_082236165.1 | -
Uracil phosphoribosyltransferase | 5-Phospho-alpha-D-ribose 1-diphosphate + Uracil => Diphosphate + UMP | cytosol | 2.4.2.9 | WP_075047906.1 or WP_075048598.1 | -
UMP kinase | ATP + UMP <=> ADP + UDP | cytosol | 2.7.4.4 | WP_075048676.1 or WP_075048693.1 | -
Uridine kinase  ATPUridine | ATP + Uridine => ADP + H+ + UMP | cytosol | 2.7.1.48 | WP_082236170.1 | -
Uridine kinase (GTP:Uridine) | GTP + Uridine => GDP + H+ + UMP | cytosol | 2.7.1.48 | WP_082236170.1 | -
ATP:cytidine 5'-phosphotransferase | ATP + Cytidine => ADP + CMP + H+ | cytosol | 2.7.1.48 | WP_082236170.1 | -
Cytidine kinase (GTP) | Cytidine + GTP => CMP + GDP + H+ | cytosol | 2.7.1.48 | WP_082236170.1 | -
Cytidylate kinase (CMP) | ATP + CMP <=> ADP + CDP | cytosol | 2.7.4.25 | WP_075048676.1 | -
Ribonucleoside-diphosphate reductase (CDP) | CDP + Reduced thioredoxin => DCDP + H2O + Oxidized thioredoxin | cytosol | 1.17.4.1 | WP_075047975.1 or (WP_075047952.1 and WP_075047954.1) | -
Cytidylate kinase (dCMP) | ATP + DCMP <=> ADP + DCDP | cytosol | 2.7.4.25 | WP_075048676.1 | -
Deoxyadenylate kinase | ATP + DAMP <=> ADP + DADP | cytosol | 2.7.4.3 | WP_075048808.1 | -
Deoxycytidine deaminase | Deoxycytidine + H+ + H2O => Deoxyuridine + Ammonium | cytosol | 3.5.4.5 | WP_075048118.1 | -
Deoxyuridine kinase (ATP:Deoxyuridine) | ATP + Deoxyuridine => ADP + DUMP + H+ | cytosol | 2.7.1.21 | WP_075048849.1 | -
Thymidylate synthase | DUMP + 5,10-Methylenetetrahydrofolate => 7,8-Dihydrofolate + DTMP | cytosol | 2.1.1.45 | WP_075048103.1 | -
DTMP kinase | ATP + DTMP <=> ADP + DTDP | cytosol | 2.7.4.9 | WP_075047871.1 | -
Nucleoside-diphosphate kinase (ATP:dTDP) | ATP + DTDP <=> ADP + DTTP | cytosol | 2.7.4.6 | - | -
Uridylate kinase (dUMP) | ATP + DUMP <=> ADP + DUDP | cytosol | 2.7.4.9 | WP_075047871.1 or WP_075048676.1 or WP_075048693.1 | -
Nucleoside-diphosphate kinase (ATP:dUDP) | ATP + DUDP <=> ADP + DUTP | cytosol | 2.7.4.6 | - | -
GTP amine hydrolysis (spontaneous) | GTP + H+ + H2O => Ammonium + XTP | cytosol | - | none (spontaneous) | -
Nucleoside triphosphate pyrophosphorylase (xtp) | H2O + XTP => H+ + Diphosphate + Xanthosine 5'-phosphate | cytosol | 3.6.1.66 | WP_075048190.1 | -
Nucleoside-diphosphate kinase (ATP:UDP) | ATP + UDP <=> ADP + UTP | cytosol | 2.7.4.6 | - | -
Ribonucleoside triphosphate reductase  UTP | Reduced thioredoxin + UTP => DUTP + H2O + Oxidized thioredoxin | cytosol | 1.17.4.2 | WP_075047939.1 or WP_075047975.1 | -
Nicotinate-nucleotide adenylyltransferase | ATP + H+ + Nicotinate D-ribonucleotide <=> Deamino-NAD+ + Diphosphate | cytosol | 2.7.7.18 | WP_075048134.1 | -
Nucleoside-triphosphatase (GTP) | GTP + H2O => GDP + H+ + Phosphate | cytosol | 3.6.5.6 | WP_075048034.1 | -
Nucleoside-triphosphatase (CTP) | CTP + H2O => CDP + H+ + Phosphate | cytosol | 3.6.1.5 | WP_075048034.1 | -
Pyruvate kinase(3) | GDP + H+ + Phosphoenolpyruvate => GTP + Pyruvate | cytosol | 2.7.1.40 | - | -
Ribonucleoside-diphosphate reductase (ADP) | ADP + Reduced thioredoxin => DADP + H2O + Oxidized thioredoxin | cytosol | 1.17.4.1 | WP_075047975.1 | -
Ribonucleoside-diphosphate reductase (GDP) | GDP + Reduced thioredoxin => DGDP + H2O + Oxidized thioredoxin | cytosol | 1.17.4.1 | WP_075047975.1 or (WP_075047952.1 and WP_075047954.1) | -
Deoxyguanylate kinase (dGMP:ATP) | ATP + DGMP <=> ADP + DGDP | cytosol | 2.7.4.8 | WP_075048029.1 | -
Nucleoside-diphosphate kinase (ATP:dGDP) | ATP + DGDP <=> ADP + DGTP | cytosol | 2.7.4.6 | - | -
Nucleoside triphosphate pyrophosphorylase (dgtp) | DGTP + H2O => DGMP + H+ + Diphosphate | cytosol | 3.6.1.19 | - | -
Ribonucleoside-diphosphate reductase (UDP) | Reduced thioredoxin + UDP => DUDP + H2O + Oxidized thioredoxin | cytosol | 1.17.4.1 | WP_075047975.1 | -
Ribonucleoside triphosphate reductase  ATP | ATP + Reduced thioredoxin => DATP + H2O + Oxidized thioredoxin | cytosol | 1.17.4.2 | WP_075047939.1 or WP_075047975.1 | -
DATP amine hydrolysis (spontaneous) | DATP + H+ + H2O => DITP + Ammonium | cytosol | - | none (spontaneous) | -
Nucleoside triphosphate pyrophosphorylase (ditp) | DITP + H2O => DIMP + H+ + Diphosphate | cytosol | 3.6.1.66 | WP_075048190.1 | -
5'-nucleotidase (dIMP) | DIMP + H2O => Deoxyinosine + Phosphate | cytosol | - | - | -
Ribonucleoside triphosphate reductase  GTP | GTP + Reduced thioredoxin => DGTP + H2O + Oxidized thioredoxin | cytosol | 1.17.4.2 | WP_075047939.1 or WP_075047975.1 | -
Ribonucleoside triphosphate reductase  CTP | CTP + Reduced thioredoxin => DCTP + H2O + Oxidized thioredoxin | cytosol | 1.17.4.2 | WP_075047939.1 or WP_075047975.1 | -
Thymidine kinase (ATP:thymidine) | ATP + Thymidine => ADP + DTMP + H+ | cytosol | 2.7.1.21 | WP_075048849.1 | -

Genes: WP_075048808.1, WP_075048908.1, WP_075048118.1, WP_082236170.1, WP_075048676.1, WP_075048029.1, WP_075047871.1, WP_075048849.1, WP_075047938.1, WP_075048105.1, WP_075048668.1, WP_075048734.1, WP_075048869.1, WP_082236165.1, WP_075048134.1, WP_075048034.1, WP_075048190.1, WP_075047975.1, WP_075047952.1, WP_075047954.1, WP_075047939.1, WP_075048103.1, WP_075048693.1, WP_075047906.1, WP_075048598.1

Subsystem: Nucleotide Salvage Pathway